Proline biosynthesis in Flagellatimonas centrodinii R2A-3

Genome GCF_016918765.2 (Gammaproteobacteria); 3 of 4 orthologous groups present.

- ProB, Glutamate 5-kinase (COG0263; EC 2.7.2.11): JN531_RS00730 (WP_228346938.1, 378 aa)
  L-glutamate + ATP = L-glutamyl 5-phosphate + ADP
- ProA, Gamma-glutamyl phosphate reductase (COG0014; EC 1.2.1.41): JN531_RS03605 (WP_228349969.1, 411 aa)
  L-glutamate 5-semialdehyde + phosphate + NADP(+) = L-glutamyl 5-phosphate + NADPH + H(+)
- ProC, Pyrroline-5-carboxylate reductase (COG0345; EC 1.5.1.2): JN531_RS10310 (WP_228348785.1, 279 aa)
  (1) L-proline + NAD(+) = (S)-1-pyrroline-5-carboxylate + NADH + 2 H(+). (2) L-proline + NADP(+) = (S)-1-pyrroline-5-carboxylate + NADPH + 2 H(+)
Not found in this genome: OCDMu (COG2423)
